Organism: Kushneria avicenniae. Proteins placed by automatic annotation (unreviewed entries).

Member: thymidylate synthase (EC 2.1.1.45). Genes: thyA (SAMN05421848_1121, A0A1I1IJS5)
  dUMP + (6R)-5,10-methylene-5,6,7,8-tetrahydrofolate = 7,8-dihydrofolate + dTMP [RHEA:12104]

Pathway: dTTP biosynthesis (pyrimidine metabolism) in Kushneria avicenniae.
